A KEGG organism pathway
Organism: Oxalobacter aliiformigenes (Prokaryotes > Bacteria > Betaproteobacteria > Oxalobacter)
Genes are placed on KEGG's reference pathway by orthology. The organism may not use every step.

Reaction sequence 1 (genes listed for only part of it)
Step 1: CO2 + D-Ribulose 1,5-bisphosphate => 3-Phospho-D-glycerate. Reaction R00024. No gene is listed for this step.
Step 2: 3-Phospho-D-glycerate => 3-Phospho-D-glyceroyl phosphate. ATP + 3-Phospho-D-glycerate <=> ADP + 3-Phospho-D-glyceroyl phosphate (R01512, EC 2.7.2.3). Catalysed by phosphoglycerate kinase: NB647_08270.
Step 3: 3-Phospho-D-glyceroyl phosphate => D-Glyceraldehyde 3-phosphate. D-Glyceraldehyde 3-phosphate + Orthophosphate + NAD+ <=> 3-Phospho-D-glyceroyl phosphate + NADH + H+ (R01061, EC 1.2.1.12). Catalysed by glyceraldehyde 3-phosphate dehydrogenase (phosphorylating): gap (NB647_00410).
Step 4: D-Glyceraldehyde 3-phosphate <=> Glycerone phosphate (R01015, EC 5.3.1.1). Catalysed by triosephosphate isomerase (TIM): tpiA (NB647_03160).
Step 5: D-Glyceraldehyde 3-phosphate + Glycerone phosphate => D-Fructose 1,6-bisphosphate. D-Fructose 1,6-bisphosphate <=> Glycerone phosphate + D-Glyceraldehyde 3-phosphate (R01068, EC 4.1.2.13). Catalysed by fructose-bisphosphate aldolase, class II: fba (NB647_08265).
Step 6: D-Fructose 1,6-bisphosphate => D-Fructose 6-phosphate. D-Fructose 1,6-bisphosphate + H2O <=> D-Fructose 6-phosphate + Orthophosphate (R00762, EC 3.1.3.11). Catalysed by fructose-1,6-bisphosphatase I: NB647_03900.
Step 7: D-Fructose 6-phosphate + D-Glyceraldehyde 3-phosphate <=> D-Erythrose 4-phosphate + D-Xylulose 5-phosphate (R01067, EC 2.2.1.1). Catalysed by transketolase: tkt (NB647_00415).
Step 8: D-Erythrose 4-phosphate + Glycerone phosphate => Sedoheptulose 1,7-bisphosphate. Sedoheptulose 1,7-bisphosphate <=> Glycerone phosphate + D-Erythrose 4-phosphate (R01829, EC 4.1.2.13). Catalysed by fructose-bisphosphate aldolase, class II: fba.
Step 9: From the product of step 7: D-Erythrose 4-phosphate + D-Fructose 6-phosphate => Sedoheptulose 7-phosphate + D-Glyceraldehyde 3-phosphate. Sedoheptulose 7-phosphate + D-Glyceraldehyde 3-phosphate <=> D-Erythrose 4-phosphate + D-Fructose 6-phosphate (R08575, EC 2.2.1.2). Catalysed by transaldolase: tal (NB647_09300).
Step 10: From the product of step 8: Sedoheptulose 1,7-bisphosphate => Sedoheptulose 7-phosphate. Reaction R01845. No gene is listed for this step.
Step 11: Sedoheptulose 7-phosphate + D-Glyceraldehyde 3-phosphate <=> D-Ribose 5-phosphate + D-Xylulose 5-phosphate (R01641, EC 2.2.1.1). Catalysed by transketolase: tkt.
Step 12: D-Ribose 5-phosphate <=> D-Ribulose 5-phosphate (R01056, EC 5.3.1.6). Catalysed by ribose 5-phosphate isomerase A: rpiA (NB647_03820).
Step 13: From the product of step 11: D-Xylulose 5-phosphate => D-Ribulose 5-phosphate. D-Ribulose 5-phosphate <=> D-Xylulose 5-phosphate (R01529, EC 5.1.3.1). Catalysed by ribulose-phosphate 3-epimerase: rpe (NB647_02165).
Step 14: D-Ribulose 5-phosphate => D-Ribulose 1,5-bisphosphate. Reaction R01523. No gene is listed for this step.

Further reactions
  Phosphoenolpyruvate => Oxaloacetate. Orthophosphate + Oxaloacetate <=> H2O + Phosphoenolpyruvate + CO2 (R00345, EC 4.1.1.31). Catalysed by phosphoenolpyruvate carboxylase: ppc (NB647_09200).

This pathway is Carbon fixation in photosynthetic organisms - Oxalobacter aliiformigenes.
KEGG pathway oal00710
Class: Metabolism > Energy metabolism
